L-lysine degradation via saccharopine pathway in Shewanella livingstonensis

Class: Amino-acid degradation. Proteins placed by automatic annotation (unreviewed entries).

Sub-pathway: glutaryl-CoA from L-lysine
Step 6 of 6: dihydrolipoyllysine-residue succinyltransferase (EC 2.3.1.61). Genes: odhB (EGC82_09440, A0A3G8LU10)
  N(6)-[(R)-dihydrolipoyl]-L-lysyl-[protein] + succinyl-CoA = N(6)-[(R)-S(8)-succinyldihydrolipoyl]-L-lysyl-[protein] + CoA [RHEA:15213]
